One subsystem of EMBL GEMs Sphingomonas sanxanigenens DSM 19645 NX02, a genome-scale metabolic model of Sphingomonas sanxanigenens DSM 19645 NX02: 3 reactions and 2 genes.
The model file names no subsystems; reactions are grouped by the subsystem or pathway that their identifiers have in BiGG, VMH, KEGG or MetaCyc, so a group may be only a fragment of its pathway.

1. L-2,3,4,5-tetrahydrodipicolinate N2-acetyltransferase, EC 2.3.1.89
   Acetyl-CoA + H2O + 2,3,4,5-Tetrahydrodipicolinate → CoA + N-Acetyl-L-2-amino-6-oxopimelate  (cytosol)
   Genes: WP_025290663.1

2. E N-acetyl-L,L-diaminopimelate aminotransferase, EC 2.6.1.-
   L-Glutamate + N-Acetyl-L-2-amino-6-oxopimelate ⇌ 2-Oxoglutarate + N6-Acetyl-LL-2,6-diaminoheptanedioate  (cytosol)
   Genes: WP_025293109.1

3. N-acetyl-L,L-diaminopimelate deacetylase, EC 3.5.1.47
   H2O + N6-Acetyl-LL-2,6-diaminoheptanedioate ⇌ LL-2,6-Diaminoheptanedioate + Acetate  (cytosol)

Subsystem: Lysine biosynthesis